DUMP biosynthesis in Rhodococcus oxybenzonivorans

Class: Pyrimidine metabolism. Proteins placed by automatic annotation (unreviewed entries).

Sub-pathway: dUMP from dCTP
Step 1 of 1: dCTP deaminase (dUMP-forming) (EC 3.5.4.30). Genes: dcd (CBI38_24600, A0A2S2C072)
  dCTP + 2 H2O = dUMP + NH4(+) + diphosphate [RHEA:19205]

Sub-pathway: dUMP from dCTP (dUTP route)
Step 2 of 2: dUTP diphosphatase (EC 3.6.1.23). Genes: dut (CBI38_17165, A0A2S2C408)
  dUTP + H2O = dUMP + diphosphate + H(+) [RHEA:10248]
